Lipoic acid metabolism - Acanthisitta chloris (rifleman)
KEGG pathway achl00785
Organism: Acanthisitta chloris (rifleman) (Eukaryotes > Animals > Birds > Passeriformes)
Projected from a reference pathway through KEGG orthologs, so not all of it need apply to this organism.
Class: Metabolism > Metabolism of cofactors and vitamins

Pyruvate oxidation, pyruvate => acetyl-CoA (module M00307, complete in this genome):
Step 1: Pyruvate + Thiamin diphosphate => 2-(alpha-Hydroxyethyl)thiamine diphosphate. Pyruvate + Thiamin diphosphate <=> 2-(alpha-Hydroxyethyl)thiamine diphosphate + CO2 (R00014, EC 1.2.4.1). Catalysed by pyruvate dehydrogenase E1 component subunit alpha: PDHA1 (103806167); pyruvate dehydrogenase E1 component subunit beta: PDHB (103805471).
Step 2: 2-(alpha-Hydroxyethyl)thiamine diphosphate + Enzyme N6-(lipoyl)lysine <=> [Dihydrolipoyllysine-residue acetyltransferase] S-acetyldihydrolipoyllysine + Thiamin diphosphate (R03270, EC 1.2.4.1). Catalysed by pyruvate dehydrogenase E1 component subunit alpha: PDHA1; pyruvate dehydrogenase E1 component subunit beta: PDHB.
Step 3: [Dihydrolipoyllysine-residue acetyltransferase] S-acetyldihydrolipoyllysine => Acetyl-CoA + Enzyme N6-(dihydrolipoyl)lysine. Acetyl-CoA + Enzyme N6-(dihydrolipoyl)lysine <=> CoA + [Dihydrolipoyllysine-residue acetyltransferase] S-acetyldihydrolipoyllysine (R02569, EC 2.3.1.12). Catalysed by pyruvate dehydrogenase E2 component (dihydrolipoyllysine-residue acetyltransferase): DLAT (103800909).
* Alternative to steps 1-3: Pyruvate => Acetyl-CoA. Pyruvate + CoA + NAD+ <=> Acetyl-CoA + CO2 + NADH + H+ (R00209, EC 1.2.1.104). Catalysed by pyruvate dehydrogenase E1 component subunit alpha: PDHA1; pyruvate dehydrogenase E1 component subunit beta: PDHB; dihydrolipoyl dehydrogenase: DLD (103799818); pyruvate dehydrogenase E2 component (dihydrolipoyllysine-residue acetyltransferase): DLAT.
Step 4: Enzyme N6-(dihydrolipoyl)lysine <=> Enzyme N6-(lipoyl)lysine. Enzyme N6-(dihydrolipoyl)lysine + NAD+ <=> Enzyme N6-(lipoyl)lysine + NADH + H+ (R07618, EC 1.8.1.4). Catalysed by dihydrolipoyl dehydrogenase: DLD.

Glycine cleavage system (module M00621, complete in this genome):
Step 1: Glycine + Lipoylprotein <=> [Protein]-S8-aminomethyldihydrolipoyllysine + CO2 (R03425, EC 1.4.4.2). Catalysed by glycine cleavage system P protein (glycine dehydrogenase): GLDC (103806511).
Step 2: [Protein]-S8-aminomethyldihydrolipoyllysine + Tetrahydrofolate <=> Dihydrolipoylprotein + 5,10-Methylenetetrahydrofolate + Ammonia (R04125, EC 2.1.2.10). Catalysed by glycine cleavage system T protein (aminomethyltransferase): AMT (103807699).
Step 3: Dihydrolipoylprotein <=> Lipoylprotein. Dihydrolipoylprotein + NAD+ <=> Lipoylprotein + NADH + H+ (R03815, EC 1.8.1.4). Catalysed by dihydrolipoyl dehydrogenase: DLD.
Step 4: From the substrate of step 2: Glycine + Tetrahydrofolate => Ammonia + 5,10-Methylenetetrahydrofolate. Glycine + Tetrahydrofolate + NAD+ <=> 5,10-Methylenetetrahydrofolate + Ammonia + CO2 + NADH + H+ (R01221, EC 1.4.1.27). Catalysed by glycine cleavage system P protein (glycine dehydrogenase): GLDC; dihydrolipoyl dehydrogenase: DLD; glycine cleavage system T protein (aminomethyltransferase): AMT; glycine cleavage system H protein: GCSH (103797304).

Lipoic acid biosynthesis, plants and bacteria, octanoyl-ACP => dihydrolipoyl-E2/H (module M00881, partly present):
Step 1: Octanoyl-[acp] => [Lipoyl-carrier protein E2]-N6-octanoyl-L-lysine. Octanoyl-[acp] + Lipoyl-carrier protein E2 <=> [Lipoyl-carrier protein E2]-N6-octanoyl-L-lysine + Acyl-carrier protein (R12427, EC 2.3.1.181). Catalysed by lipoyltransferase 1: LIPT1 (103811611).
Step 2: [Lipoyl-carrier protein E2]-N6-octanoyl-L-lysine => Enzyme N6-(dihydrolipoyl)lysine. [Lipoyl-carrier protein E2]-N6-octanoyl-L-lysine + [Fe-S] cluster scaffold protein carrying a [4Fe-4S]2+ cluster + 2 S-Adenosyl-L-methionine + 2 Reduced [2Fe-2S] ferredoxin + 8 H+ <=> Enzyme N6-(dihydrolipoyl)lysine + [Fe-S] cluster scaffold protein + 2 Hydrogen sulfide + 4 Fe2+ + 2 L-Methionine + 2 5'-Deoxyadenosine + 2 Oxidized [2Fe-2S] ferredoxin (R12423, EC 2.8.1.8). Catalysed by lipoyl synthase: LIAS (103798353).
Step 3: From the substrate of step 1: Octanoyl-[acp] => [Glycine cleavage system H]-N6-octanoyl-L-lysine. Reaction R12428. No gene is listed for this step.
Step 4: [Glycine cleavage system H]-N6-octanoyl-L-lysine => Dihydrolipoylprotein. [Glycine cleavage system H]-N6-octanoyl-L-lysine + [Fe-S] cluster scaffold protein carrying a [4Fe-4S]2+ cluster + 2 S-Adenosyl-L-methionine + 2 Reduced [2Fe-2S] ferredoxin + 8 H+ <=> Dihydrolipoylprotein + [Fe-S] cluster scaffold protein + 2 Hydrogen sulfide + 4 Fe2+ + 2 L-Methionine + 2 5'-Deoxyadenosine + 2 Oxidized [2Fe-2S] ferredoxin (R12424, EC 2.8.1.8). Catalysed by lipoyl synthase: LIAS.

Further reactions:
* Dihydrolipoylprotein => Enzyme N6-(dihydrolipoyl)lysine. Dihydrolipoylprotein + Lipoyl-carrier protein E2 <=> Glycine cleavage system H + Enzyme N6-(dihydrolipoyl)lysine (R12432, EC 2.3.1.204). Catalysed by lipoyltransferase 1: LIPT1.
* Links Enzyme N6-(dihydrolipoyl)lysine + 2-Methylpropanoyl-CoA and [Dihydrolipoyllysine-residue (2-methylpropanoyl)transferase] S-(2-methylpropanoyl)dihydrolipoyllysine. 2-Methylpropanoyl-CoA + Enzyme N6-(dihydrolipoyl)lysine <=> CoA + [Dihydrolipoyllysine-residue (2-methylpropanoyl)transferase] S-(2-methylpropanoyl)dihydrolipoyllysine (R02662, EC 2.3.1.168). Catalysed by 2-oxoisovalerate dehydrogenase E2 component (dihydrolipoyl transacylase): DBT (103797655).
* Links Enzyme N6-(dihydrolipoyl)lysine + (S)-2-Methylbutanoyl-CoA and [Dihydrolipoyllysine-residue (2-methylpropanoyl)transferase] S-(2-methylbutanoyl)dihydrolipoyllysine. (S)-2-Methylbutanoyl-CoA + Enzyme N6-(dihydrolipoyl)lysine <=> CoA + [Dihydrolipoyllysine-residue (2-methylpropanoyl)transferase] S-(2-methylbutanoyl)dihydrolipoyllysine (R03174, EC 2.3.1.168). Catalysed by 2-oxoisovalerate dehydrogenase E2 component (dihydrolipoyl transacylase): DBT.
* Links Enzyme N6-(dihydrolipoyl)lysine + 3-Methylbutanoyl-CoA and [Dihydrolipoyllysine-residue (2-methylpropanoyl)transferase] S-(3-methylbutanoyl)dihydrolipoyllysine. 3-Methylbutanoyl-CoA + Enzyme N6-(dihydrolipoyl)lysine <=> CoA + [Dihydrolipoyllysine-residue (2-methylpropanoyl)transferase] S-(3-methylbutanoyl)dihydrolipoyllysine (R04097, EC 2.3.1.168). Catalysed by 2-oxoisovalerate dehydrogenase E2 component (dihydrolipoyl transacylase): DBT.
* 2-Oxoglutarate + Thiamin diphosphate => 3-Carboxy-1-hydroxypropyl-ThPP. 2-Oxoglutarate + Thiamin diphosphate <=> 3-Carboxy-1-hydroxypropyl-ThPP + CO2 (R00621, EC 1.2.4.2). Catalysed by 2-oxoglutarate dehydrogenase E1 component: 103805849.
* 3-Carboxy-1-hydroxypropyl-ThPP + Enzyme N6-(lipoyl)lysine <=> [Dihydrolipoyllysine-residue succinyltransferase] S-succinyldihydrolipoyllysine + Thiamin diphosphate (R03316, EC 1.2.4.2). Catalysed by 2-oxoglutarate dehydrogenase E1 component: 103805849.
* Thiamin diphosphate + 2-Oxoadipate => 4-Carboxy-1-hydroxybutyryl-ThPP. 2-Oxoadipate + Thiamin diphosphate <=> 4-Carboxy-1-hydroxybutyryl-ThPP + CO2 (R13166, EC 1.2.4.-). Catalysed by 2-oxoadipate dehydrogenase E1 component: DHTKD1 (103802633).
* 4-Carboxy-1-hydroxybutyryl-ThPP + Enzyme N6-(lipoyl)lysine <=> [Dihydrolipoyllysine-residue succinyltransferase] S-glutaryldihydrolipoyllysine + Thiamin diphosphate (R13167, EC 1.2.4.-). Catalysed by 2-oxoadipate dehydrogenase E1 component: DHTKD1.
* [Dihydrolipoyllysine-residue succinyltransferase] S-glutaryldihydrolipoyllysine => Enzyme N6-(dihydrolipoyl)lysine + Glutaryl-CoA. Glutaryl-CoA + Enzyme N6-(dihydrolipoyl)lysine <=> CoA + [Dihydrolipoyllysine-residue succinyltransferase] S-glutaryldihydrolipoyllysine (R02571, EC 2.3.1.61). Catalysed by 2-oxoglutarate dehydrogenase E2 component (dihydrolipoamide succinyltransferase): DLST (103808527).
* [Dihydrolipoyllysine-residue succinyltransferase] S-succinyldihydrolipoyllysine => Succinyl-CoA + Enzyme N6-(dihydrolipoyl)lysine. Succinyl-CoA + Enzyme N6-(dihydrolipoyl)lysine <=> CoA + [Dihydrolipoyllysine-residue succinyltransferase] S-succinyldihydrolipoyllysine (R02570, EC 2.3.1.61). Catalysed by 2-oxoglutarate dehydrogenase E2 component (dihydrolipoamide succinyltransferase): DLST.
* Lipoyl-AMP => Enzyme N6-(lipoyl)lysine. Lipoyl-AMP + Lipoyl-carrier protein E2 <=> Enzyme N6-(lipoyl)lysine + AMP (R12450). Catalysed by lipoyltransferase 1: LIPT1.

Modules complete in this genome:
* Glycine cleavage system (M00621)
* Pyruvate oxidation, pyruvate => acetyl-CoA (M00307)
